Molybdopterin biosynthesis in Desulforamulus profundi

Class: Cofactor biosynthesis. Proteins placed by automatic annotation (unreviewed entries).

Member: molybdopterin molybdotransferase (EC 2.10.1.1). Genes: P378_04205 (A0A2C6L3R6), P378_15180 (A0A2C6MDE2)
  adenylyl-molybdopterin + molybdate = Mo-molybdopterin + AMP + H(+) [RHEA:35047]
Member: GTP 3',8-cyclase (EC 4.1.99.22). Genes: moaA (P378_08800, A0A2C6MFU9)
  GTP + AH2 + S-adenosyl-L-methionine = (8S)-3',8-cyclo-7,8-dihydroguanosine 5'-triphosphate + 5'-deoxyadenosine + L-methionine + A + H(+) [RHEA:49576]
Member: cyclic pyranopterin monophosphate synthase (EC 4.6.1.17). Genes: moaC (P378_08795, A0A2C6L2S6)
  (8S)-3',8-cyclo-7,8-dihydroguanosine 5'-triphosphate = cyclic pyranopterin phosphate + diphosphate [RHEA:49580]
